A KEGG organism pathway
Organism: Enterobacter huaxiensis (Prokaryotes > Bacteria > Enterobacteria > Enterobacter)
Derived from the reference map by orthology, which does not show that the pathway is active here.

## Reaction sequence 1
(1) Phenylacetic acid => Phenylacetyl-CoA. ATP + Phenylacetic acid + CoA <=> AMP + Diphosphate + Phenylacetyl-CoA (R02539, EC 6.2.1.30). Catalysed by phenylacetate-CoA ligase: paaF (D5067_0012380).
(2) Phenylacetyl-CoA => 2-(1,2-Epoxy-1,2-dihydrophenyl)acetyl-CoA. Phenylacetyl-CoA + Oxygen + NADPH + H+ <=> 2-(1,2-Epoxy-1,2-dihydrophenyl)acetyl-CoA + H2O + NADP+ (R09838, EC 1.14.13.149). Catalysed by ring-1,2-phenylacetyl-CoA epoxidase subunit PaaA: paaA (D5067_0012430); ring-1,2-phenylacetyl-CoA epoxidase subunit PaaB: D5067_0012425; ring-1,2-phenylacetyl-CoA epoxidase subunit PaaC: paaC (D5067_0012420); ring-1,2-phenylacetyl-CoA epoxidase subunit PaaD: paaJ (D5067_0012415); ring-1,2-phenylacetyl-CoA epoxidase subunit PaaE: paaK (D5067_0012410).
(3) 2-(1,2-Epoxy-1,2-dihydrophenyl)acetyl-CoA <=> 2-Oxepin-2(3H)-ylideneacetyl-CoA (R09837, EC 5.3.3.18). Catalysed by 2-(1,2-epoxy-1,2-dihydrophenyl)acetyl-CoA isomerase: paaB (D5067_0012400).
(4) 2-Oxepin-2(3H)-ylideneacetyl-CoA => 3-Oxo-5,6-dehydrosuberyl-CoA semialdehyde. 2-Oxepin-2(3H)-ylideneacetyl-CoA + H2O <=> 3-Oxo-5,6-dehydrosuberyl-CoA semialdehyde (R09836, EC 3.3.2.12). Catalysed by oxepin-CoA hydrolase / 3-oxo-5,6-dehydrosuberyl-CoA semialdehyde dehydrogenase: paaZ (D5067_0012435).
(5) 3-Oxo-5,6-dehydrosuberyl-CoA semialdehyde => 3-Oxo-5,6-dehydrosuberyl-CoA. 3-Oxo-5,6-dehydrosuberyl-CoA semialdehyde + NADP+ + H2O <=> 3-Oxo-5,6-dehydrosuberyl-CoA + NADPH + H+ (R09820, EC 1.2.1.91). Catalysed by oxepin-CoA hydrolase / 3-oxo-5,6-dehydrosuberyl-CoA semialdehyde dehydrogenase: paaZ.
(6) 3-Oxo-5,6-dehydrosuberyl-CoA => 5-Carboxy-2-pentenoyl-CoA. 3-Oxo-5,6-dehydrosuberyl-CoA + CoA <=> 5-Carboxy-2-pentenoyl-CoA + Acetyl-CoA (R09839, EC 2.3.1.223). Catalysed by 3-oxo-5,6-didehydrosuberyl-CoA/3-oxoadipyl-CoA thiolase: pcaF (D5067_0012385); 2-(1,2-epoxy-1,2-dihydrophenyl)acetyl-CoA isomerase: paaB.
(7) 5-Carboxy-2-pentenoyl-CoA => (3S)-3-Hydroxyadipyl-CoA. 5-Carboxy-2-pentenoyl-CoA + H2O <=> (3S)-3-Hydroxyadipyl-CoA (R06942, EC 4.2.1.17). Catalysed by enoyl-CoA hydratase: D5067_0012405.
(8) (3S)-3-Hydroxyadipyl-CoA => 3-Oxoadipyl-CoA. (3S)-3-Hydroxyadipyl-CoA + NAD+ <=> 3-Oxoadipyl-CoA + NADH + H+ (R06941, EC 1.1.1.157). Catalysed by 3-hydroxybutyryl-CoA dehydrogenase: paaC (D5067_0012395).
(9) 3-Oxoadipyl-CoA => Succinyl-CoA. Succinyl-CoA + Acetyl-CoA <=> CoA + 3-Oxoadipyl-CoA (R00829, EC 2.3.1.174). Catalysed by 3-oxo-5,6-didehydrosuberyl-CoA/3-oxoadipyl-CoA thiolase: pcaF.

## Further reactions
* trans-Cinnamate => cis-3-(3-Carboxyethenyl)-3,5-cyclohexadiene-1,2-diol. trans-Cinnamate + Oxygen + NADH + H+ <=> cis-3-(3-Carboxyethenyl)-3,5-cyclohexadiene-1,2-diol + NAD+ (R06783, EC 1.14.12.19). Catalysed by 3-phenylpropionate/trans-cinnamate dioxygenase ferredoxin reductase component: D5067_0004015.
* Phenylpropanoate => cis-3-(Carboxy-ethyl)-3,5-cyclo-hexadiene-1,2-diol. Phenylpropanoate + Oxygen + NADH + H+ <=> cis-3-(Carboxy-ethyl)-3,5-cyclo-hexadiene-1,2-diol + NAD+ (R06782, EC 1.14.12.19). Catalysed by 3-phenylpropionate/trans-cinnamate dioxygenase ferredoxin reductase component: D5067_0004015.
* Phenylacetyl-CoA => Phenylacetic acid. Phenylacetyl-CoA + H2O <=> Phenylacetic acid + CoA (R09840, EC 3.1.2.-). Catalysed by acyl-CoA thioesterase: paaI (D5067_0012390).
* Phenylpyruvate <=> L-Phenylalanine. L-Phenylalanine + 2-Oxoglutarate <=> Phenylpyruvate + L-Glutamate (R00694, EC 2.6.1.1, 2.6.1.57, 2.6.1.9). Catalysed by aspartate aminotransferase: D5067_0015100; histidinol-phosphate aminotransferase: hisC (D5067_0008530); aromatic-amino-acid transaminase: D5067_0021780.
* D-Phenylalanine => Phenylpyruvate. D-Phenylalanine + H2O + Quinone <=> Phenylpyruvate + Ammonia + Hydroquinone (R01374, EC 1.4.5.1). Catalysed by D-amino-acid dehydrogenase: D5067_0009640.
* Phenylacetaldehyde <=> Phenylacetic acid. Phenylacetaldehyde + NAD+ + H2O <=> Phenylacetic acid + NADH + H+ (R02536, EC 1.2.1.39). Catalysed by phenylacetaldehyde dehydrogenase: D5067_0012455.
* L-Phenylalanine => N-Acetyl-L-phenylalanine. Acetyl-CoA + L-Phenylalanine <=> CoA + N-Acetyl-L-phenylalanine (R00693, EC 2.3.1.53). Catalysed by L-phenylalanine/L-methionine N-acetyltransferase: D5067_0001530.
* L-Phenylalanine => 2-Phenylacetamide. L-Phenylalanine + Oxygen <=> 2-Phenylacetamide + CO2 (R00698, EC 1.11.1.21). Catalysed by catalase-peroxidase: katG (D5067_0022745).
* Phenethylamine <=> Phenylacetaldehyde. Phenethylamine + Oxygen + H2O <=> Phenylacetaldehyde + Ammonia + Hydrogen peroxide (R02613, EC 1.4.3.21). Catalysed by primary-amine oxidase: tynA (D5067_0012440).

## Compounds on the reference map, across all species
Pyruvate; Acetyl-CoA; Succinate; L-Phenylalanine; L-Tyrosine; Acetaldehyde; Succinyl-CoA; Fumarate; Phenylpyruvate; trans-Cinnamate; Benzoyl-CoA; Phenylacetyl-CoA; 2-Hydroxy-2,4-pentadienoate; Phenylacetaldehyde; 4-Hydroxyphenylacetate; 3-(2-Hydroxyphenyl)propanoate; trans-2-Hydroxycinnamate; alpha-Oxo-benzeneacetic acid; 3-Oxoadipyl-CoA; D-Phenylalanine; 2-Phenylacetamide; 2-Hydroxy-3-phenylpropenoate; N-Acetyl-L-phenylalanine; 4-Hydroxy-2-oxopentanoate; 3-(2,3-Dihydroxyphenyl)propanoate; Phenylacetylglutamine; 2-Hydroxy-6-oxonona-2,4-diene-1,9-dioate; Phenethylamine; 3-Hydroxyphenylacetate; Phenylacetylglycine; Phenyllactate; Phenylpropanoate; 2-Hydroxyphenylacetate; Phenylethyl alcohol; 2,6-Dihydroxyphenylacetate; Phenylacetic acid; 3-(3-Hydroxyphenyl)propanoic acid; cis-3-(Carboxy-ethyl)-3,5-cyclo-hexadiene-1,2-diol; trans-3-Hydroxycinnamate; cis-3-(3-Carboxyethenyl)-3,5-cyclohexadiene-1,2-diol; trans-2,3-Dihydroxycinnamate; 2-Hydroxy-6-ketononatrienedioate; 5-Carboxy-2-pentenoyl-CoA; (3S)-3-Hydroxyadipyl-CoA; Phenylglyoxylyl-CoA; 3-Oxo-5,6-dehydrosuberyl-CoA; 3-Oxo-5,6-dehydrosuberyl-CoA semialdehyde; 2-Oxepin-2(3H)-ylideneacetyl-CoA; 2-(1,2-Epoxy-1,2-dihydrophenyl)acetyl-CoA

Name of this pathway: Phenylalanine metabolism - Enterobacter huaxiensis
KEGG pathway ehu00360
Class: Metabolism > Amino acid metabolism

## Modules complete in this genome
* Phenylacetate degradation, phenylaxetate => acetyl-CoA/succinyl-CoA (M00878)

## Related pathways
* Glycolysis / Gluconeogenesis; Citrate cycle (TCA cycle); Tyrosine metabolism; Benzoate degradation; Phenylalanine, tyrosine and tryptophan biosynthesis
